Pyridoxine 5'-phosphate biosynthesis in Acidiphilium rubrum

Class: Cofactor biosynthesis. Proteins placed by automatic annotation (unreviewed entries).

Sub-pathway: pyridoxine 5'-phosphate from D-erythrose 4-phosphate
Step 4 of 5: 4-hydroxythreonine-4-phosphate dehydrogenase (EC 1.1.1.262). Genes: pdxA (SAMN05421828_10468, A0A8G2CIX0)
  4-(phosphooxy)-L-threonine + NAD(+) = 3-amino-2-oxopropyl phosphate + CO2 + NADH [RHEA:32275]
Step 5 of 5: pyridoxine 5'-phosphate synthase (EC 2.6.99.2). Genes: pdxJ (SAMN05421828_10467, A0A8G2CIX4)
  3-amino-2-oxopropyl phosphate + 1-deoxy-D-xylulose 5-phosphate = pyridoxine 5'-phosphate + phosphate + 2 H2O + H(+) [RHEA:15265]
